Organism: Glossina austeni. Proteins placed by automatic annotation (unreviewed entries).

Sub-pathway: glutaryl-CoA from L-lysine
Step 1 of 6: saccharopine dehydrogenase (NADP(+), L-lysine-forming) (EC 1.5.1.8); saccharopine dehydrogenase (NAD(+), L-glutamate-forming) (EC 1.5.1.9). Genes: GAUT028941 (A0A1A9V851)
  L-saccharopine + NADP(+) + H2O = L-lysine + 2-oxoglutarate + NADPH + H(+) [RHEA:19373]
  L-saccharopine + NAD(+) + H2O = (S)-2-amino-6-oxohexanoate + L-glutamate + NADH + H(+) [RHEA:24520]
Step 6 of 6: dihydrolipoyllysine-residue succinyltransferase (EC 2.3.1.61). Genes: GAUT039629 (A0A1A9VK38)
  N(6)-[(R)-dihydrolipoyl]-L-lysyl-[protein] + succinyl-CoA = N(6)-[(R)-S(8)-succinyldihydrolipoyl]-L-lysyl-[protein] + CoA [RHEA:15213]

Not placed at a step:
Other members. Genes: GAUT046510 (A0A1A9VT06)

Pathway: L-lysine degradation via saccharopine pathway (amino-acid degradation) in Glossina austeni.
